# Pentose phosphate pathway - Candidatus Syntrophocurvum alkaliphilum
KEGG pathway salq00030
Organism: Candidatus Syntrophocurvum alkaliphilum (Prokaryotes > Bacteria > Clostridia > Syntrophocurvum)
Genes are placed on KEGG's reference pathway by orthology. The organism may not use every step.
Class: Metabolism > Carbohydrate metabolism

Pentose phosphate pathway (Pentose phosphate cycle) (module M00004, partly present):
1) beta-D-Glucose 6-phosphate => D-Glucono-1,5-lactone 6-phosphate. Reaction R02736 or R10907. No gene is listed for this step.
2) D-Glucono-1,5-lactone 6-phosphate => 6-Phospho-D-gluconate. Reaction R02035. No gene is listed for this step.
3) 6-Phospho-D-gluconate => D-Ribulose 5-phosphate. Reaction R01528 or R10221. No gene is listed for this step.
4) D-Ribulose 5-phosphate <=> D-Xylulose 5-phosphate (R01529, EC 5.1.3.1). Catalysed by ribulose-phosphate 3-epimerase: SYNTR_1016.
5) From the product of step 3: D-Ribulose 5-phosphate <=> D-Ribose 5-phosphate. Reaction R01056. No gene is listed for this step.
6) D-Ribose 5-phosphate + D-Xylulose 5-phosphate <=> Sedoheptulose 7-phosphate + D-Glyceraldehyde 3-phosphate. Sedoheptulose 7-phosphate + D-Glyceraldehyde 3-phosphate <=> D-Ribose 5-phosphate + D-Xylulose 5-phosphate (R01641, EC 2.2.1.1). Catalysed by transketolase: SYNTR_1790, SYNTR_1791.
7) Sedoheptulose 7-phosphate + D-Glyceraldehyde 3-phosphate <=> D-Erythrose 4-phosphate + D-Fructose 6-phosphate (R08575, EC 2.2.1.2). Catalysed by transaldolase: SYNTR_2111.
8) D-Erythrose 4-phosphate + D-Xylulose 5-phosphate <=> D-Fructose 6-phosphate + D-Glyceraldehyde 3-phosphate. D-Fructose 6-phosphate + D-Glyceraldehyde 3-phosphate <=> D-Erythrose 4-phosphate + D-Xylulose 5-phosphate (R01067, EC 2.2.1.1). Catalysed by transketolase: SYNTR_1790, SYNTR_1791.
9) D-Fructose 6-phosphate <=> alpha-D-Glucose 6-phosphate. alpha-D-Glucose 6-phosphate <=> D-Fructose 6-phosphate (R13199, EC 5.3.1.9). Catalysed by glucose/mannose-6-phosphate isomerase: SYNTR_1777.
10) alpha-D-Glucose 6-phosphate <=> beta-D-Glucose 6-phosphate (R02739, EC 5.3.1.9). Catalysed by glucose/mannose-6-phosphate isomerase: SYNTR_1777.

Formaldehyde assimilation, ribulose monophosphate pathway (module M00345, partly present):
1) D-Ribulose 5-phosphate + Formaldehyde <=> D-arabino-Hex-3-ulose 6-phosphate. Reaction R05338. No gene is listed for this step.
2) D-arabino-Hex-3-ulose 6-phosphate <=> D-Fructose 6-phosphate. Reaction R05339. No gene is listed for this step.
3) D-Fructose 6-phosphate => D-Fructose 1,6-bisphosphate. ATP + D-Fructose 6-phosphate <=> ADP + D-Fructose 1,6-bisphosphate (R00756, EC 2.7.1.11). Catalysed by 6-phosphofructokinase 1: SYNTR_1594; ATP-dependent phosphofructokinase / diphosphate-dependent phosphofructokinase: SYNTR_0729.
4) D-Fructose 1,6-bisphosphate <=> D-Glyceraldehyde 3-phosphate. D-Fructose 1,6-bisphosphate <=> Glycerone phosphate + D-Glyceraldehyde 3-phosphate (R01068, EC 4.1.2.13). Catalysed by fructose-bisphosphate aldolase, class II: SYNTR_2110.

Further reactions:
  D-Ribose 5-phosphate <=> 5-Phospho-alpha-D-ribose 1-diphosphate. ATP + D-Ribose 5-phosphate <=> AMP + 5-Phospho-alpha-D-ribose 1-diphosphate (R01049, EC 2.7.6.1). Catalysed by ribose-phosphate pyrophosphokinase: SYNTR_1947.
  D-Glyceraldehyde => D-Glycerate. D-Glyceraldehyde + H2O + Oxidized ferredoxin <=> D-Glycerate + H+ + Reduced ferredoxin (R08571, EC 1.2.7.5). Catalysed by aldehyde:ferredoxin oxidoreductase: SYNTR_0029, SYNTR_0174, SYNTR_1502.
  D-Glyceraldehyde 3-phosphate => 3-Phospho-D-glycerate. D-Glyceraldehyde 3-phosphate + NADP+ + H2O <=> 3-Phospho-D-glycerate + NADPH + H+ (R01058, EC 1.2.1.9). Catalysed by glyceraldehyde-3-phosphate dehydrogenase (NADP+): SYNTR_1604.
  D-Fructose 6-phosphate <=> D-Fructose 1,6-bisphosphate. Diphosphate + D-Fructose 6-phosphate <=> Orthophosphate + D-Fructose 1,6-bisphosphate (R00764, EC 2.7.1.90). Catalysed by ATP-dependent phosphofructokinase / diphosphate-dependent phosphofructokinase: SYNTR_0729.
  D-Fructose 1,6-bisphosphate => D-Fructose 6-phosphate. D-Fructose 1,6-bisphosphate + H2O <=> D-Fructose 6-phosphate + Orthophosphate (R00762, EC 3.1.3.11). Catalysed by fructose-1,6-bisphosphatase II: SYNTR_2112.
  alpha-D-Glucose 6-phosphate <=> beta-D-Fructose 6-phosphate (R02740, EC 5.3.1.9). Catalysed by glucose/mannose-6-phosphate isomerase: SYNTR_1777.
  alpha-D-Ribose 1-phosphate <=> D-Ribose 5-phosphate (R01057, EC 5.4.2.2, 5.4.2.7). Catalysed by phosphopentomutase: SYNTR_0398; phosphomannomutase / phosphoglucomutase: SYNTR_1527.
  2-Deoxy-D-ribose 1-phosphate <=> 2-Deoxy-D-ribose 5-phosphate (R02749, EC 5.4.2.7). Catalysed by phosphopentomutase: SYNTR_0398.
  2-Deoxy-D-ribose 5-phosphate <=> D-Glyceraldehyde 3-phosphate. 2-Deoxy-D-ribose 5-phosphate <=> D-Glyceraldehyde 3-phosphate + Acetaldehyde (R01066, EC 4.1.2.4). Catalysed by deoxyribose-phosphate aldolase: SYNTR_1387.

Modules complete in this genome:
  PRPP biosynthesis, ribose-5P => PRPP (M00005)
